A KEGG organism pathway
Organism: Micromonospora cathayae (Prokaryotes > Bacteria > Actinomycetota > Micromonospora)
The steps and any description are KEGG's general ones. This genome's genes are matched to them by orthology.
Only part of this genome's gene assignments is listed here.

Genes:
hutH (PVK37_12375): histidine ammonia-lyase [K01745; EC 4.3.1.3]

This pathway is Cornified envelope formation - Micromonospora cathayae.
KEGG pathway mcay04382
Class: Organismal Systems > Development and regeneration
